One subsystem of 9305 (GEMsforTrophicLevels), a genome-scale metabolic model of Sarcophilus harrisii: 40 reactions and 39 genes.

- 1-pyrroline-5-carboxylate + 2 H2O + NAD+ → glutamate + H+ + NADH in the mitochondria. HMR_3822 (EC 1.5.1.12), encoded by ALDH4A1.
- AKG + 2 H+ + NADH + NH3 ⇌ glutamate + H2O + NAD+ in the mitochondria. HMR_3802 (EC 1.4.1.3), encoded by GLUD1. PMID 11254391, 3377777.
- AKG + 2 H+ + NADPH + NH3 ⇌ glutamate + H2O + NADP+ in the mitochondria. HMR_3804 (EC 1.4.1.3), encoded by GLUD1. PMID 11254391, 3377777.
- AKG + aspartate ⇌ glutamate + OAA in the mitochondria. HMR_3827 (EC 2.6.1.1), encoded by GOT2. PMID 3207426, 7499788, 7719646.
- AKG + alanine ⇌ glutamate + pyruvate in the mitochondria. HMR_4109 (EC 2.6.1.2), encoded by GPT2. PMID 15663181, 2088925, 454616.
- 4-aminobutyrate + AKG ⇌ glutamate + succinate semialdehyde in the mitochondria. HMR_4693 (EC 2.6.1.19), encoded by ABAT.
- H2O + NADP+ + succinate semialdehyde → 2 H+ + NADPH + succinate in the mitochondria. HMR_4287 (EC 1.2.1.16), encoded by ENSSHAG00000027984. PMID 4066712, 7814412.
- H2O + NAD+ + succinate semialdehyde → 2 H+ + NADH + succinate in the mitochondria. HMR_4285 (EC 1.2.1.24, 1.2.1.16), encoded by KIAA0319 or ALDH5A1. PMID 3190233, 656447, 7616245, 7814412.
- H+ + NADH + succinate semialdehyde → NAD+ + 4-Hydroxy-Butyrate in the mitochondria. Formation of 4-Hydroxy-Butyrate (EC 2.3.1.9), no gene assigned. PMID 9553943, 3126356.
- glutamine + pyruvate → 2-oxoglutaramate + alanine in the mitochondria. HMR_4197 (EC 2.6.1.15, 2.6.1.63), encoded by KYAT3 or AADAT. PMID 12850267, 1296212, 3003500, 4762917, 4797019, 4822504, 5059882.
- 2-oxoglutaramate + H2O → AKG + H+ + NH3 in the mitochondria. HMR_4115 (EC 3.5.1.3), encoded by NIT2. PMID 3003502, 319948, 4436326, 5114531, 894284.
- 3-sulfinoalanine + AKG + H+ → 3-sulfinylpyruvic acid + glutamate in the mitochondria. HMR_3865 (EC 2.6.1.1, 2.6.1.7), encoded by GOT2.
- AKG + tyrosine → 4-hydroxyphenylpyruvate + glutamate in the mitochondria. HMR_6780 (EC 2.6.1.5, 2.6.1.57, 2.6.1.1), encoded by TAT or GOT2.
- GSSG + H+ + NADPH → 2 GSH + NADP+ in the mitochondria. HMR_3870 (EC 1.8.1.7), encoded by GSR. PMID 10708558, 10781871, 1154381, 12821209, 237922, 3003504, 31912, 4380255, 6170346, 8981046, 9621574.
- 2 ATP + CO2 + H2O + NH3 → 2 ADP + carbamoyl-phosphate + 2 H+ + Pi in the mitochondria. HMR_3873 (EC 6.3.4.16), encoded by CPS1. PMID 15897806, 175068, 2893372, 3886433, 4347313, 7248316.
- 2 ATP + HCO3- + NH3 → 2 ADP + carbamoyl-phosphate + H+ + Pi in the mitochondria. HMR_8654 (EC 6.3.4.16), encoded by CPS1.
- glutamine + H2O → glutamate + H+ + NH3 in the mitochondria. HMR_3892 (EC 3.5.1.2, 3.5.1.38), encoded by GLS. PMID 11015561, 11130979, 17267261, 6704422.
- GSSG + H+ + NADPH → 2 GSH + NADP+ in the cytosol. HMR_4118 (EC 1.8.1.7), encoded by GSR. PMID 10708558, 10781871, 1154381, 12821209, 237922, 3003504, 31912, 4380255, 6170346, 8981046, 9621574.
- 5-oxoproline + GSH ⇌ gamma-glutamylglutathione in the cytosol. HMR_6972 (EC 2.3.2.4), encoded by GGACT or GGCT. PMID 2570694, 6150932.
- CoA + H+ + N-acetyl-L-asparagine ⇌ acetyl-CoA + asparagine in the mitochondria. HMR_6968 (EC 2.3.1.1), encoded by NAGS. PMID 12594532, 12459178.
- acetyl-CoA + aspartate → CoA + H+ + N-acetyl-L-aspartate in the mitochondria. HMR_8626, encoded by ASPNAT.
- asparagine + H2O → aspartate + H+ + NH3 in the mitochondria. HMR_3862 (EC 3.4.19.5), encoded by ASPG or ASRGL1.
- H2O + N-acetyl-L-asparagine ⇌ acetate + asparagine in the cytosol. HMR_6969 (EC 3.5.1.15), encoded by ASPA or ACY3. PMID 10837925, 8252036.
- asparagine + H2O → aspartate + H+ + NH3 in the cytosol. HMR_4172 (EC 3.5.1.1, 3.5.1.38), encoded by ASPG or ASRGL1. PMID 4311065, 4894450.
- aspartate + ATP + citrulline → AMP + argininosuccinate + H+ + PPi in the cytosol. HMR_3811 (EC 6.3.4.5), encoded by ASS1. PMID 12055339, 518841, 6194510, 650761, 652976, 7776957.
- arginine + fumarate ⇌ argininosuccinate in the cytosol. HMR_3813 (EC 4.3.2.1), encoded by CRCP or ASL. PMID 11092456, 12055339.
- AKG + aspartate ⇌ glutamate + OAA in the cytosol. HMR_3829 (EC 2.6.1.1), encoded by GOT1 or GOT1L1. PMID 3207426, 7499788, 7719646.
- ATP + glutamate + NH3 → ADP + glutamine + Pi in the cytosol. HMR_3890 (EC 6.3.1.2), encoded by GLUL or LGSN. PMID 11080211, 1356223, 14583610, 16213501, 7595668, 8838581, 9053810.
- glutamine + H2O → glutamate + H+ + NH3 in the cytosol. HMR_9802 (EC 3.5.1.2, 3.5.1.38), encoded by GLS2. PMID 11015561, 11130979, 17267261, 6704422.
- AKG + alanine ⇌ glutamate + pyruvate in the cytosol. HMR_3899 (EC 2.6.1.2), encoded by GPT. PMID 15663181, 2088925, 454616.
- glutamate + H+ → 4-aminobutyrate + CO2 in the cytosol. HMR_4690 (EC 4.1.1.15), encoded by GAD1 or GAD2.
- (S)-2-aminobutanoate + AKG ⇌ 2-oxobutyrate + glutamate in the cytosol. HMR_6970 (EC 2.6.1.2), encoded by GPT. PMID 6820415.
- glutamine + pyruvate → 2-oxoglutaramate + alanine in the cytosol. HMR_4196 (EC 2.6.1.15, 2.6.1.63), encoded by KYAT1. PMID 12850267, 1296212, 3003500, 4762917, 4797019, 4822504, 5059882.
- 2-oxoglutaramate + H2O → AKG + H+ + NH3 in the cytosol. HMR_4114 (EC 3.5.1.3), encoded by NIT2. PMID 3003502, 319948, 4436326, 5114531, 894284.
- D-alanine ⇌ alanine in the cytosol. HMR_7642, encoded by PLPBP.
- aspartate + ATP + glutamine + H2O → AMP + asparagine + glutamate + H+ + PPi in the cytosol. HMR_3903 (EC 6.3.5.4), encoded by ENSSHAG00000023951. PMID 4216348.
- aspartate → fumarate + H+ + NH3 in the cytosol. HMR_3831 (EC 4.3.1.1), encoded by FH.
- (S)-2-aminobutanoate + 5-oxoproline ⇌ gamma-L-glutamyl-L-alpha-aminobutyrate in the cytosol. HMR_6971 (EC 2.3.2.4), encoded by GGACT or GGCT. PMID 2570694, 6150932.
- D-aspartate + H2O + O2 → H+ + H2O2 + NH3 + OAA in the peroxisome. HMR_7641 (EC 1.4.3.1), encoded by DDO.
- H2O + N-acetyl-L-aspartate → acetate + aspartate in the cytosol. HMR_8628 (EC 3.5.1.15), encoded by ASPA or ACY3.

Subsystem: Alanine, aspartate and glutamate metabolism